Organism: Schrenkiella parvula
Source: MapMan bin assignment (PLAZA 5.0)

Genes assigned to this bin (2):
- Sp6g00030
- Sp1g00180

MapMan bin: Protein homeostasis > ubiquitin-proteasome system > ubiquitin-fold protein deconjugation > RUB deconjugation > COP9 signalosome complex > component CSN7
Identifier: 19.2.3.3.1.7
Parent bin: Protein homeostasis > ubiquitin-proteasome system > ubiquitin-fold protein deconjugation > RUB deconjugation > COP9 signalosome complex
